Pathway: Galactose metabolism - Flavobacterium cerinum
KEGG pathway fcu00052
Organism: Flavobacterium cerinum (Prokaryotes > Bacteria > Bacteroidota > Flavobacterium)
Genes are placed on KEGG's reference pathway by orthology. The organism may not use every step.
Class: Metabolism > Carbohydrate metabolism

[Reactions]
UDP-alpha-D-galactose <=> UDP-glucose. UDP-glucose <=> UDP-alpha-D-galactose (R00291, EC 5.1.3.2). Catalysed by UDP-glucose 4-epimerase: galE (NOX80_06195).
D-Tagatose 6-phosphate <=> D-Tagatose 1,6-bisphosphate. D-Tagatose 6-phosphate + ATP <=> D-Tagatose 1,6-bisphosphate + ADP (R03236, EC 2.7.1.11). Catalysed by 6-phosphofructokinase 1: pfkA (NOX80_12435).
D-Tagatose 6-phosphate <=> D-Tagatose 1,6-bisphosphate. CTP + D-Tagatose 6-phosphate <=> CDP + D-Tagatose 1,6-bisphosphate (R03237, EC 2.7.1.11). Catalysed by 6-phosphofructokinase 1: pfkA.
D-Tagatose 6-phosphate <=> D-Tagatose 1,6-bisphosphate. UTP + D-Tagatose 6-phosphate <=> UDP + D-Tagatose 1,6-bisphosphate (R03238, EC 2.7.1.11). Catalysed by 6-phosphofructokinase 1: pfkA.
D-Tagatose 6-phosphate <=> D-Tagatose 1,6-bisphosphate. ITP + D-Tagatose 6-phosphate <=> IDP + D-Tagatose 1,6-bisphosphate (R03239, EC 2.7.1.11). Catalysed by 6-phosphofructokinase 1: pfkA.
D-Glucose 1-phosphate <=> alpha-D-Glucose 6-phosphate (R00959, EC 5.4.2.2). Catalysed by phosphoglucomutase: NOX80_18165.
